# Lrp2bp
Organism: Rattus norvegicus (translated from human by orthology)
Identifier: A0A8I6G913

Regulation collected from pathway and interaction resources:
- A0A0G2JSI8 regulates transcription of Lrp2bp [HTRIdb; PMID 20610535]
- Foxp3 regulates transcription of Lrp2bp [HTRIdb; PMID 20554955]